Organism: Eucalyptus grandis
Source: MapMan bin assignment (PLAZA 5.0)

Genes assigned to this bin (1):
- LOC104421745 (phosphatidylinositol-3-phosphatase myotubularin-1)

MapMan bin: Multi-process regulation > phosphatidylinositol and inositol phosphate system > degradation > phosphatidylinositol 3-phosphate phosphatase (MTM)
Identifier: 27.5.2.6
Parent bin: Multi-process regulation > phosphatidylinositol and inositol phosphate system > degradation
